7-cyano-7-deazaguanine biosynthesis in Methanoculleus sediminis

Class: Purine metabolism. Proteins placed by automatic annotation (unreviewed entries).

Member: 7-carboxy-7-deazaguanine synthase (EC 4.3.99.3). Genes: queE (SZ63_05360, A0A0H1R706)
  6-carboxy-5,6,7,8-tetrahydropterin + H(+) = 7-carboxy-7-carbaguanine + NH4(+) [RHEA:27974]
Member: 7-cyano-7-deazaguanine synthase (EC 6.3.4.20). Genes: queC (SZ63_05365, A0A0H1QZX0)
  7-carboxy-7-carbaguanine + NH4(+) + 2 ATP = 7-cyano-7-carbaguanine + 2 AMP + 2 diphosphate + 2 H(+) [RHEA:27982]
